# 437670 targets

Organism: Selaginella moellendorffii
Source: PlantRegMap
Method: promoter scan with the factor's binding motif, no further support

Genes with the motif in their promoter (112):
72358, 426991, 411165, 175973, 405761, 88777, 84442, 71839, 92725, 87873, 87949, 93613, 271325, 78179, 444189, 441948, 410475, 432050, 430137, 422623, 31646, 152901, 440857, 56118, 13217,
167367, 432052, 418639, 72148, 430135, 443121, 98565, 173175, 414579, 74753, 92972, 76535, 438474, 418415, 407883, 271790, 416662, 109915, 411059, 171410, 409513, 428809, 148597, 440944, 414507,
404747, 118883, 412874, 153081, 230273, 169856, 109200, 403684, 268118, 98094, 411196, 228964, 84657, 119024, 402337, 90391, 83883, 420310, 439306, 431046, 143332, 441116, 416268, 439468, 405352,
427747, 229585, 83040, 404272, 234185, 412034, 270752, 411166, 271851, 405878, 74486, 413420, 82448, 98932, 126723, 428044, 101052, 420311, 403322, 410401, 104303, 403655, 106248, 418986, 421254,
268237, 89062, 267866, 99851, 48156, 444190, 143057, 143123, 177978, 447032, 99026, 74500
